EMBL GEMs Thermosipho affectus ik275mar: Fatty Acid Metabolism
Organism: Thermosipho affectus ik275mar
5 reactions.
The model file names no subsystems; reactions are grouped by the subsystem or pathway that their identifiers have in BiGG, VMH, KEGG or MetaCyc, so a group may be only a fragment of its pathway.

1. Palmitoyl CoA desaturase  n C160CoA   n C161CoA (DESAT16), EC 1.14.19.1
   H+ + NADPH + O2 + Palmitoyl-CoA (n-C16:0CoA) → 2 H2O + Hexadecenoyl-CoA (n-C16:1CoA) + NADP+  (cytosol)

2. Fatty acid oxidation (tetradecanoate) (FAO1)
   ATP + 7 CoA + 6 FAD + 6 H2O + 6 NAD+ + Tetradecanoate (n-C14:0) → 7 Acetyl-CoA + AMP + 6 FADH2 + 6 H+ + 6 NADH + Diphosphate  (cytosol)

3. FAO11
   ATP + 8 CoA + 6 FAD + 7 H2O + Hexadecenoate (n-C16:1) + 7 NAD+ → 8 Acetyl-CoA + AMP + 6 FADH2 + 7 H+ + 7 NADH + Diphosphate  (cytosol)

4. Fatty acid synthase  n C180 (FAS180), EC 2.3.1.85
   3 H+ + Hexadecanoate (n-C16:0) + Malonyl-CoA + 2 NADPH → CO2 + CoA + H2O + 2 NADP+ + Octadecanoate (n-C18:0)  (cytosol)

5. Fatty acid oxidation (octadecanoate) (FAO3)
   ATP + 9 CoA + 8 FAD + 8 H2O + 8 NAD+ + Octadecanoate (n-C18:0) → 9 Acetyl-CoA + AMP + 8 FADH2 + 8 H+ + 8 NADH + Diphosphate  (cytosol)